Thiamine metabolism - Lysobacter yananisis
KEGG pathway lya00730
Organism: Lysobacter yananisis (Prokaryotes > Bacteria > other Gammaproteobacteria > Lysobacter)
The steps and any description are KEGG's general ones. This genome's genes are matched to them by orthology.
Class: Metabolism > Metabolism of cofactors and vitamins

Thiamine biosynthesis, prokaryotes, AIR (+ DXP/glycine) => TMP/TPP (module M00895, partly present):
1. Sulfur-carrier protein => Adenylyl-[sulfur-carrier protein]. Reaction R07459. No gene is listed for this step.
2. Adenylyl-[sulfur-carrier protein] => Thiocarboxy-[sulfur-carrier protein]. Reaction R07461. No gene is listed for this step.
3. New starting compound: Glycine => Iminoglycine. Glycine + Oxygen <=> Iminoglycine + Hydrogen peroxide (R07463, EC 1.4.3.19). Catalysed by glycine oxidase: RDV84_19150.
4. 1-Deoxy-D-xylulose 5-phosphate + Iminoglycine + Thiocarboxy-[sulfur-carrier protein] => 2-[(2R,5Z)-2-Carboxy-4-methylthiazol-5(2H)-ylidene]ethyl phosphate. 1-Deoxy-D-xylulose 5-phosphate + Iminoglycine + Thiocarboxy-[sulfur-carrier protein] <=> 2-[(2R,5Z)-2-Carboxy-4-methylthiazol-5(2H)-ylidene]ethyl phosphate + Sulfur-carrier protein + 2 H2O (R10247, EC 2.8.1.10). Catalysed by thiazole synthase: RDV84_01600.
5. 2-[(2R,5Z)-2-Carboxy-4-methylthiazol-5(2H)-ylidene]ethyl phosphate => 2-(2-Carboxy-4-methylthiazol-5-yl)ethyl phosphate. Reaction R09977. No gene is listed for this step.
6. New starting compound: Aminoimidazole ribotide => 4-Amino-2-methyl-5-(phosphooxymethyl)pyrimidine. Aminoimidazole ribotide + S-Adenosyl-L-methionine <=> 4-Amino-2-methyl-5-(phosphooxymethyl)pyrimidine + 5'-Deoxyadenosine + L-Methionine + Formate + CO (R03472, EC 4.1.99.17). Catalysed by phosphomethylpyrimidine synthase: thiC (RDV84_02370).
7. 4-Amino-2-methyl-5-(phosphooxymethyl)pyrimidine => 4-Amino-5-hydroxymethyl-2-methylpyrimidine diphosphate. ATP + 4-Amino-2-methyl-5-(phosphooxymethyl)pyrimidine <=> ADP + 4-Amino-5-hydroxymethyl-2-methylpyrimidine diphosphate (R04509, EC 2.7.4.7). Catalysed by hydroxymethylpyrimidine/phosphomethylpyrimidine kinase: thiD (RDV84_16630).
8. 4-Amino-5-hydroxymethyl-2-methylpyrimidine diphosphate + 2-(2-Carboxy-4-methylthiazol-5-yl)ethyl phosphate => Thiamin monophosphate. 4-Amino-5-hydroxymethyl-2-methylpyrimidine diphosphate + 2-(2-Carboxy-4-methylthiazol-5-yl)ethyl phosphate <=> Thiamin monophosphate + Diphosphate + CO2 (R10712, EC 2.5.1.3). Catalysed by thiamine-phosphate pyrophosphorylase: thiE (RDV84_02200).
9. Thiamin monophosphate => Thiamin diphosphate. ATP + Thiamin monophosphate <=> ADP + Thiamin diphosphate (R00617, EC 2.7.4.16). Catalysed by thiamine-monophosphate kinase: thiL (RDV84_12235).

Thiamine salvage pathway, HMP/HET => TMP (module M00899, partly present):
1. 5-(2-Hydroxyethyl)-4-methylthiazole => 4-Methyl-5-(2-phosphooxyethyl)thiazole. Reaction R04448. No gene is listed for this step.
2. New starting compound: 4-Amino-5-hydroxymethyl-2-methylpyrimidine => 4-Amino-2-methyl-5-(phosphooxymethyl)pyrimidine. ATP + 4-Amino-5-hydroxymethyl-2-methylpyrimidine <=> ADP + 4-Amino-2-methyl-5-(phosphooxymethyl)pyrimidine (R03471, EC 2.7.1.49). Catalysed by hydroxymethylpyrimidine/phosphomethylpyrimidine kinase: thiD.
3. 4-Amino-2-methyl-5-(phosphooxymethyl)pyrimidine => 4-Amino-5-hydroxymethyl-2-methylpyrimidine diphosphate. Reaction R04509 (thiD), as in step 7 of module M00895.
4. 4-Amino-5-hydroxymethyl-2-methylpyrimidine diphosphate + 4-Methyl-5-(2-phosphooxyethyl)thiazole => Thiamin monophosphate. 4-Amino-5-hydroxymethyl-2-methylpyrimidine diphosphate + 4-Methyl-5-(2-phosphooxyethyl)thiazole <=> Diphosphate + Thiamin monophosphate (R03223, EC 2.5.1.3). Catalysed by thiamine-phosphate pyrophosphorylase: thiE.

Further reactions:
- Thiamin monophosphate => Thiamine. Thiamin monophosphate + H2O <=> Thiamine + Orthophosphate (R02135, EC 3.1.3.1, 3.1.3.100). Catalysed by alkaline phosphatase: RDV84_11095, RDV84_24930; ribosome biogenesis GTPase / thiamine phosphate phosphatase: rsgA (RDV84_09335).
- Thiamin diphosphate => Thiamin monophosphate. Thiamin diphosphate + H2O <=> Thiamin monophosphate + Orthophosphate (R00615, EC 3.6.1.-). Catalysed by ribosome biogenesis GTPase / thiamine phosphate phosphatase: rsgA.
- Thiamin diphosphate => Thiamin triphosphate. Thiamin diphosphate + ADP <=> Thiamin triphosphate + AMP (R11319, EC 2.7.4.3). Catalysed by adenylate kinase: RDV84_02270.
- D-Glyceraldehyde 3-phosphate + Pyruvate => 1-Deoxy-D-xylulose 5-phosphate. Pyruvate + D-Glyceraldehyde 3-phosphate <=> 1-Deoxy-D-xylulose 5-phosphate + CO2 (R05636, EC 2.2.1.7). Catalysed by 1-deoxy-D-xylulose-5-phosphate synthase: dxs (RDV84_14975).
